Lipids in Pseudomonas formosensis JCM 18415
Subsystem of EMBL GEMs Pseudomonas formosensis JCM 18415, a genome-scale metabolic model of Pseudomonas formosensis JCM 18415. It holds 5 reactions and 3 genes.
The model file names no subsystems; reactions are grouped by the subsystem or pathway that their identifiers have in BiGG, VMH, KEGG or MetaCyc, so a group may be only a fragment of its pathway.

1. Acetyl CoA C acyltransferase  decanoyl CoA (ACACT5r_1), EC 2.3.1.16
   Acetyl-CoA + Decanoyl CoA <=> 3-Oxododecanoyl-CoA + Coenzyme A  (cytosol)

2. Acetyl CoA C acyltransferase  dodecanoyl CoA (ACACT6r_1)
   Acetyl-CoA + Dodecanoyl CoA n C120CoA <=> 3-Oxotetradecanoyl-CoA + Coenzyme A  (cytosol)

3. Acyl CoA dehydrogenase  2 methylbutnoyl CoA (ACOAD20), EC 1.3.99.2
   O2 + 2 2-Methylbutanoyl-CoA => 2 H2O + 2 Trans-2-Methylbut-2-enoyl-CoA  (cytosol)
   Genes: WP_090536726.1 or WP_090536963.1

4. Acyl CoA dehydrogenase  decanoyl CoA (ACOAD4_1), EC 1.1.1, 1.3.99.3
   Nicotinamide adenine dinucleotide + Decanoyl CoA <=> Trans-Dec-2-enoyl-CoA + H+ + Nicotinamide adenine dinucleotide - reduced  (cytosol)
   Genes: WP_074779571.1 or WP_090536963.1

5. Acyl CoA dehydrogenase  dodecanoyl CoA (ACOAD5_1)
   Nicotinamide adenine dinucleotide + Dodecanoyl CoA n C120CoA <=> H+ + Nicotinamide adenine dinucleotide - reduced + Trans Dodec 2 enoyl CoA  (cytosol)
   Genes: WP_074779571.1 or WP_090536963.1